SLC9A8: predicted functional interactions
Reactome functional interaction network. Organism: Homo sapiens.

SLC9A8 has a predicted functional interaction (classifier score) with SLC9A2 (0.91).